Siroheme biosynthesis in Advenella incenata

Class: Porphyrin-containing compound metabolism. Proteins placed by automatic annotation (unreviewed entries).

Sub-pathway: precorrin-2 from uroporphyrinogen III
Step 1 of 1: uroporphyrinogen-III C-methyltransferase (EC 2.1.1.107); sirohydrochlorin ferrochelatase (EC 4.99.1.4); precorrin-2 dehydrogenase (EC 1.3.1.76). Genes: cysG (EV681_1173, A0A4Q7VS69)
  uroporphyrinogen III + 2 S-adenosyl-L-methionine = precorrin-2 + 2 S-adenosyl-L-homocysteine + H(+) [RHEA:32459]
  siroheme + 2 H(+) = sirohydrochlorin + Fe(2+) [RHEA:24360]
  precorrin-2 + NAD(+) = sirohydrochlorin + NADH + 2 H(+) [RHEA:15613]

Not placed at a step:
Other members. Genes: EV681_1171 (A0A4Q7VSZ6)
